Organism: Marchantia polymorpha
Source: MpolymorphaCyc enzyme list, placed on PMN pathways by enzyme name (computationally predicted pathway/genome database)

Steps:
1. H+ + teasterone + NADPH + dioxygen => 7-oxateasterone + NADP+ + H2O (EC 1.14.13)
   no enzyme is linked to this step in the database
2. 7-oxateasterone => 7-oxatyphasterol
   no enzyme is linked to this step in the database
3. H+ + typhasterol + NADPH + dioxygen => 7-oxatyphasterol + NADP+ + H2O (EC 1.14.13)
   no enzyme is linked to this step in the database
4. campesterol => campest-4-en-3β-ol (EC 5.3.3.1)
   no enzyme is linked to this step in the database
5. campest-4-en-3β-ol + NAD+ => campest-4-en-3-one + NADH + H+ (EC 1.1.1.357)
   no enzyme is linked to this step in the database
6. H+ + campest-4-en-3-one + dioxygen + NADPH => (22α)-hydroxy-campest-4-en-3-one + H2O + NADP+ (EC 1.14.13)
   no enzyme is linked to this step in the database
7. H+ + campesterol + dioxygen + NADPH => (22α)-hydroxy-campesterol + H2O + NADP+ (EC 1.14.13)
   no enzyme is linked to this step in the database
8. (22α)-hydroxy-campesterol + an oxidized electron carrier => (22α)-hydroxy-campest-4-en-3-one + a reduced two electron carrier (EC 1.1.99)
   no enzyme is linked to this step in the database
9. H+ + (22α)-hydroxy-campest-4-en-3-one + NADPH => (22S,24R)-22-hydroxy-5α-ergostan-3-one + NADP+ (EC 1.3.1)
   no enzyme is linked to this step in the database
   follows step 6
10. H+ + campest-4-en-3-one + NADPH => (5α)-campestan-3-one + NADP+ (EC 1.3.1)
   no enzyme is linked to this step in the database
   follows step 5
11. H+ + (5α)-campestan-3-one + dioxygen + NADPH => (22S,24R)-22-hydroxy-5α-ergostan-3-one + H2O + NADP+ (EC 1.14.13)
   no enzyme is linked to this step in the database
12. (22S,24R)-22-hydroxy-5α-ergostan-3-one + a reduced two electron carrier => 6-deoxocathasterone + an oxidized electron carrier (EC 1.1)
   no enzyme is linked to this step in the database
   follows step 9
13. (5α)-campestan-3-one + a reduced two electron carrier => campestanol + an oxidized electron carrier (EC 1.1)
   no enzyme is linked to this step in the database
   follows step 10
14. H+ + campestanol + dioxygen + NADPH => 6-deoxocathasterone + H2O + NADP+ (EC 1.14.13)
   no enzyme is linked to this step in the database
15. 6-deoxocathasterone + dioxygen + a reduced two electron carrier => 6-deoxoteasterone + H2O + an oxidized electron carrier (EC 1.14.99)
   enzyme: 6-deoxocathasterone hydroxylase, encoded by Mapoly0033s0061
   follows step 12
16. 6-deoxoteasterone + an oxidized electron carrier => 3-dehydro-6-deoxoteasterone + a reduced two electron carrier (EC 1.1)
   no enzyme is linked to this step in the database
17. (22S,24R)-22-hydroxy-5α-ergostan-3-one + dioxygen + NADPH + H+ => 3-dehydro-6-deoxoteasterone + NADP+ + H2O (EC 1.14.13.112)
   no enzyme is linked to this step in the database
   follows step 9
18. H+ + (22α)-hydroxy-campest-4-en-3-one + NADPH + dioxygen => (22R,23R)-22,23-dihydroxy-campest-4-en-3-one + NADP+ + H2O (EC 1.14.13)
   no enzyme is linked to this step in the database
   follows step 8
19. H+ + (22α)-hydroxy-campesterol + NADPH + dioxygen => (22R,23R)-22,23-dihydroxycampesterol + NADP+ + H2O (EC 1.14.13)
   no enzyme is linked to this step in the database
   follows step 7
20. (22R,23R)-22,23-dihydroxycampesterol + an oxidized electron carrier => (22R,23R)-22,23-dihydroxy-campest-4-en-3-one + a reduced two electron carrier (EC 1.1.99)
   no enzyme is linked to this step in the database
21. (22R,23R)-22,23-dihydroxy-campest-4-en-3-one + a reduced two electron carrier => 3-dehydro-6-deoxoteasterone + an oxidized electron carrier (EC 1.1)
   no enzyme is linked to this step in the database
   follows step 18
22. 3-dehydro-6-deoxoteasterone + a reduced two electron carrier => 6-deoxotyphasterol + an oxidized electron carrier (EC 1.1)
   no enzyme is linked to this step in the database
   follows step 17, 16
23. a reduced two electron carrier + (22S,24R)-22-hydroxy-5α-ergostan-3-one => 3-epi-6-deoxocathasterone + an oxidized electron carrier (EC 1.1.99)
   no enzyme is linked to this step in the database
   follows step 9
24. H+ + 3-epi-6-deoxocathasterone + NADPH + dioxygen => 6-deoxotyphasterol + NADP+ + H2O (EC 1.14.13)
   no enzyme is linked to this step in the database

Genes (1): Mapoly0033s0061

The pathway described above is: superpathway of C28 brassinosteroid biosynthesis

Identifier: PWY-6544
Sub-pathways: brassinosteroid biosynthesis II
Evidence in the reference record: experimental
References: PMID 17138693, 12529536

Summary (from the reference record of this pathway):
Brassinosteroids (BRs) are steroidal hormones that regulate the growth and development of plants. The most abundant and widely occurring BRs are C28 steroids, and among them, brassinolide (BL) is the most biologically active one. The biosynthesis pathway of BL was initially elucidated by extensive metabolic studies which suggested parallel-branched pathways, namely the early and late C-6 oxidation pathways (brassinosteroid biosynthesis I). In all plant species examined to date, the 6-deoxo intermediates are predominant indicating that the late C-6 oxidation branch is the main route. Following the identification and biochemical characterization of CYP P450s involved in BR biosynthesis, an early C-22 oxidation branch (brassinosteroid biosynthesis II) was proposed which was indicated to be the dominant route leading to BL biosynthesis. More recently, a new shortcut via C-23 hydroxylation following C-22 oxidation was demonstrated (brassinosteroid biosynthesis II). Additional modifications (for example, lactonization) of the intermediates have also been reported [PMID 18685225]. The BL biosynthesis pathway may be best represented as a grid where substantial interconnections between the different proposed routes exist [PMID 17138693, 12529536].
